Organism: Lolium perenne
Source: MapMan bin assignment (PLAZA 5.0)

Component c1 (1):
V3.Lp_chr7_0.1G4566

Peptidase component MPP heterodimer (8):
V3.Lp_chr3_0G17406, V3.Lp_chr7_0.1G9400, V3.Lp_chr3_0G15736, V3.Lp_chr3_0G25498, V3.Lp_chr3_0G8396, V3.Lp_chr1_0G17824, V3.Lp_chr4_0G29856, V3.Lp_chr1_0G666

Rieske iron-sulphur component UCR1 (1):
V3.Lp_chr2_0G15044

Component QCR6 (2):
V3.Lp_chr5_0G7338, V3.Lp_chr4_0G12156

Component QCR7 (1):
V3.Lp_chr2_0G10456

Component QCR8 (1):
V3.Lp_chr7_0.1G1416

MapMan bin: Cellular respiration > oxidative phosphorylation > cytochrome c reductase complex
Identifier: 2.4.3
Parent bin: Cellular respiration > oxidative phosphorylation
Child terms with annotated genes: Cellular respiration > oxidative phosphorylation > cytochrome c reductase complex > component cytochrome c1 (1); Cellular respiration > oxidative phosphorylation > cytochrome c reductase complex > peptidase component MPP heterodimer (8); Cellular respiration > oxidative phosphorylation > cytochrome c reductase complex > Rieske iron-sulphur component UCR1 (1); Cellular respiration > oxidative phosphorylation > cytochrome c reductase complex > component QCR6 (2); Cellular respiration > oxidative phosphorylation > cytochrome c reductase complex > component QCR7 (1); Cellular respiration > oxidative phosphorylation > cytochrome c reductase complex > component QCR8 (1)
